Organism: Flavobacterium silvisoli. Proteins placed by automatic annotation (unreviewed entries).

Member: ribonucleoside-diphosphate reductase (EC 1.17.4.1). Genes: EZL74_00535 (A0A4Q9Z446)
  a 2'-deoxyribonucleoside 5'-diphosphate + [thioredoxin]-disulfide + H2O = a ribonucleoside 5'-diphosphate + [thioredoxin]-dithiol [RHEA:23252]
Other members. Genes: EZL74_00540 (A0A4Q9Z3P7)

Pathway: DNA replication (genetic information processing) in Flavobacterium silvisoli.
